One subsystem of AGORA2 Lactobacillus ruminis ERR2221165, a genome-scale metabolic model of Lactobacillus ruminis ERR2221165, version 2.01: 6 reactions.
Reactions are grouped by the subsystem they have in other AGORA2 strains.

1. Ferrochelatase, Cytosol
   Fe2+ + Protoporphyrin => 2 H+ + Protoheme  (cytoplasm)

2. glutamate-1-semialdehyde aminotransferase, EC 5.4.3.8
   L-Glutamate 1-semialdehyde <=> 5-Amino-4-oxopentanoate  (cytoplasm)

3. Porphobilinogen Synthase, EC 4.2.1.24
   2 5-Amino-4-oxopentanoate => 2 H2O + H+ + Porphobilinogen  (cytoplasm)

4. Hydroxymethylbilane Synthase, EC 2.5.1.61, 4.3.1.8
   H2O + 4 Porphobilinogen => Hydroxymethylbilane + 4 Ammonium  (cytoplasm)

5. Uroporphyrinogen-Iii Synthase, EC 4.2.1.75
   Hydroxymethylbilane => H2O + Uroporphyrinogen III  (cytoplasm)

6. Uroporphyrinogen Decarboxylase (Uroporphyrinogen Iii), EC 4.1.1.37
   4 H+ + Uroporphyrinogen III => 4 CO2 + Coproporphyrinogen III  (cytoplasm)

Subsystem: Heme synthesis